Urea degradation in Salinisphaera hydrothermalis C41B8

Class: Nitrogen metabolism. Proteins placed by automatic annotation (unreviewed entries).

Sub-pathway: CO(2) and NH(3) from urea (urease route)
Step 1 of 1: urease (EC 3.5.1.5). Genes: ureC (C41B8_01140, A0A084IRH7), ureB (C41B8_01145, A0A084IRH8), ureA (C41B8_01150, A0A084IRH9)
  urea + 2 H2O + H(+) = hydrogencarbonate + 2 NH4(+) [RHEA:20557]
